Glycerol degradation via glycerol kinase pathway in Aeromonas cavernicola

Class: Polyol metabolism. Proteins placed by automatic annotation (unreviewed entries).

Sub-pathway: sn-glycerol 3-phosphate from glycerol
Step 1 of 1: glycerol kinase (EC 2.7.1.30). Genes: glpK (CUC53_15525, A0A2H9U1H9)
  glycerol + ATP = sn-glycerol 3-phosphate + ADP + H(+) [RHEA:21644]
